Organism: Ochrobactrum quorumnocens. Proteins placed by automatic annotation (unreviewed entries).

Member: tRNA (guanine(46)-N(7))-methyltransferase (EC 2.1.1.33). Genes: trmB (F3W84_16870, A0A248ULQ6)
  guanosine(46) in tRNA + S-adenosyl-L-methionine = N(7)-methylguanosine(46) in tRNA + S-adenosyl-L-homocysteine [RHEA:42708]

Pathway: N(7)-methylguanine-tRNA biosynthesis (trna modification) in Ochrobactrum quorumnocens.
